Pathway: Lysine degradation - Campylobacter upsaliensis
KEGG pathway cux00310
Organism: Campylobacter upsaliensis (Prokaryotes > Bacteria > Campylobacterota > Campylobacter)
Derived from the reference map by orthology, which does not show that the pathway is active here.
Class: Metabolism > Amino acid metabolism

[Reactions]
  Acetoacetyl-CoA => Acetyl-CoA. 2 Acetyl-CoA <=> CoA + Acetoacetyl-CoA (R00238, EC 2.3.1.9). Catalysed by acetyl-CoA C-acetyltransferase: CUP3940_1064.
  D-Lysine <=> 6-Amino-2-oxohexanoate. D-Lysine + 2-Oxo acid <=> 6-Amino-2-oxohexanoate + D-Amino acid (R02851, EC 2.6.1.21). Catalysed by D-alanine transaminase: CUP3940_0544.
